Thiamine diphosphate biosynthesis in Diacronema lutheri

Class: Cofactor biosynthesis. Proteins placed by automatic annotation (unreviewed entries).

Sub-pathway: thiamine diphosphate from thiamine
Step 1 of 1: thiamine diphosphokinase (EC 2.7.6.2). Genes: KFE25_011395 (A0A8J5XDA2)
  thiamine + ATP = thiamine diphosphate + AMP + H(+) [RHEA:11576]

Sub-pathway: thiamine phosphate from 4-amino-2-methyl-5-diphosphomethylpyrimidine and 4-methyl-5-(2-phosphoethyl)-thiazole
Step 1 of 1: thiamine phosphate synthase (EC 2.5.1.3). Genes: KFE25_008165 (A0A8J5XNG5)
  2-(2-carboxy-4-methylthiazol-5-yl)ethyl phosphate + 4-amino-2-methyl-5-(diphosphooxymethyl)pyrimidine + 2 H(+) = thiamine phosphate + CO2 + diphosphate [RHEA:47848]
  4-methyl-5-(2-phosphooxyethyl)-thiazole + 4-amino-2-methyl-5-(diphosphooxymethyl)pyrimidine + H(+) = thiamine phosphate + diphosphate [RHEA:22328]
  2-[(2R,5Z)-2-carboxy-4-methylthiazol-5(2H)-ylidene]ethyl phosphate + 4-amino-2-methyl-5-(diphosphooxymethyl)pyrimidine + 2 H(+) = thiamine phosphate + CO2 + diphosphate [RHEA:47844]
